Pyrimidine catabolism in Rubrobacter radiotolerans DSM 5868
Subsystem of AGORA2 Rubrobacter radiotolerans DSM 5868, a genome-scale metabolic model of Rubrobacter radiotolerans DSM 5868, version 2.01. It holds 9 reactions and 6 genes.

reaction | equation | compartment | EC | gene rule | PMID
DCMPDA: DCMP Deaminase | dCMP + Water + proton <-> dUMP + Ammonium | cytosol | 3.5.4.12 | B9A07_RS10070 | -
NTD1: 5-Nucleotidase (dUMP) | dUMP + Water -> Deoxyuridine + hydrogenphosphate | cytosol | 3.1.3.5, 3.1.3.89 | B9A07_RS04555 | -
DCYTD: Deoxycytidine Deaminase | Deoxycytidine + Water + proton -> Deoxyuridine + Ammonium | cytosol | 3.5.4.5 | B9A07_RS09670 | -
DHPM1: Dihydropyrimidinase (5, 6-Dihydrouracil) | 5,6-dihydrouracil + Water -> N-carbamoyl-beta-alaninate + proton | cytosol | 3.5.2.2 | B9A07_RS02410 | -
DHPM2: Dihydropyrimidinase (Dihydrothymine) | 5,6-dihydrothymine + Water -> 3-Ureidoisobutyrate + proton | cytosol | 3.5.2.2 | B9A07_RS02410 | -
DUTPDP: DUTP Diphosphatase | dUTP + Water -> dUMP + proton + Diphosphate | cytosol | 3.6.1.-, 3.6.1.23, 3.6.1.9 | B9A07_RS03955 | -
CYTD: Cytidine Deaminase | Cytidine + Water + proton -> Ammonium + Uridine | cytosol | 3.5.4.5 | B9A07_RS09670 | -
PYNP2r: Pyrimidine-Nucleoside Phosphorylase (Uracil) | hydrogenphosphate + Uridine <-> alpha-D-Ribose 1-phosphate + uracil | cytosol | 2.4.2.2, 2.4.2.3 | B9A07_RS13400 | -
PYNP1r: pyrimidine nucleoside phosphorylase cytosine | cytosine + alpha-D-Ribose 1-phosphate <-> Cytidine + hydrogenphosphate | cytosol | 2.4.2.2 | B9A07_RS13400 | -